Glycolysis/gluconeogenesis in Eggerthella lenta DSM 11767
Subsystem of AGORA2 Eggerthella lenta DSM 11767, a genome-scale metabolic model of Eggerthella lenta DSM 11767, version 2.01. It holds 23 reactions and 42 genes.

1. alcohol dehydrogenase (ethanol), EC 1.1.1.1, 1.1.1.71
   Ethanol + NAD+ <-> Acetaldehyde + H+ + NADH  (cytosol)
   Genes: (Eggerthella_lenta_DSM11767.CDS.694_CDS or Eggerthella_lenta_DSM11767.CDS.694) or (Eggerthella_lenta_DSM11767.CDS.694 or Eggerthella_lenta_DSM11767.CDS.694_CDS)

2. Aldehyde Dehydrogenase (Acetaldehyde, NAD), EC 1.2.1.3, 1.2.1.5
   Acetaldehyde + H2O + NAD+ -> Acetate + 2 H+ + NADH  (cytosol)
   Genes: Eggerthella_lenta_DSM11767.CDS.693_CDS or Eggerthella_lenta_DSM11767.CDS.693

3. Acetyl Coenzyme A Synthetase, EC 6.2.1.1
   Acetate + ATP + CoA -> Acetyl-CoA + AMP + Diphosphate  (cytosol)
   Genes: Eggerthella_lenta_DSM11767.CDS.1366_CDS or Eggerthella_lenta_DSM11767.CDS.2597 or Eggerthella_lenta_DSM11767.CDS.2597_CDS or Eggerthella_lenta_DSM11767.CDS.1366

4. Enolase, EC 4.2.1.11
   D-Glycerate 2-phosphate <-> H2O + Phosphoenolpyruvate  (cytosol)
   Genes: Eggerthella_lenta_DSM11767.CDS.1870_CDS or Eggerthella_lenta_DSM11767.CDS.1870

5. Pyruvate Kinase, EC 2.7.1.40
   ADP + H+ + Phosphoenolpyruvate -> ATP + Pyruvate  (cytosol)
   Genes: Eggerthella_lenta_DSM11767.CDS.2037_CDS or Eggerthella_lenta_DSM11767.CDS.2037

6. L-Lactate Dehydrogenase, EC 1.1.1.27
   L-lactate + NAD+ <-> H+ + NADH + Pyruvate  (cytosol)
   Genes: (Eggerthella_lenta_DSM11767.CDS.480_CDS or Eggerthella_lenta_DSM11767.CDS.480) or (Eggerthella_lenta_DSM11767.CDS.480_CDS or Eggerthella_lenta_DSM11767.CDS.480)

7. Pyruvate,phosphate dikinase., EC 2.7.9.1
   ATP + phosphate + Pyruvate -> AMP + H+ + Phosphoenolpyruvate + Diphosphate  (cytosol)
   Genes: Eggerthella_lenta_DSM11767.CDS.80_CDS or Eggerthella_lenta_DSM11767.CDS.80

8. fructose-1-phosphate kinase, EC 2.7.1.56
   ATP + D-Fructose 1-phosphate -> ADP + D-Fructose 1,6-bisphosphate + H+  (cytosol)
   Genes: Eggerthella_lenta_DSM11767.CDS.924 or Eggerthella_lenta_DSM11767.CDS.924_CDS

9. Fructose-Bisphosphate Aldolase, EC 4.1.2.13
   D-Fructose 1,6-bisphosphate <-> Dihydroxyacetone phosphate + Glyceraldehyde 3-phosphate  (cytosol)
   Genes: (Eggerthella_lenta_DSM11767.CDS.960_CDS or Eggerthella_lenta_DSM11767.CDS.960) or (Eggerthella_lenta_DSM11767.CDS.2365_CDS or Eggerthella_lenta_DSM11767.CDS.2365)

10. Triose-Phosphate Isomerase, EC 5.3.1.1
   Dihydroxyacetone phosphate <-> Glyceraldehyde 3-phosphate  (cytosol)
   Genes: Eggerthella_lenta_DSM11767.CDS.1413_CDS or Eggerthella_lenta_DSM11767.CDS.1413

11. Glyceraldehyde-3-Phosphate Dehydrogenase, EC 1.2.1.12, 1.2.1.59
   Glyceraldehyde 3-phosphate + NAD+ + phosphate <-> 3-Phospho-D-glyceroyl phosphate + H+ + NADH  (cytosol)
   Genes: Eggerthella_lenta_DSM11767.CDS.1415 or Eggerthella_lenta_DSM11767.CDS.1415_CDS

12. Acylphosphatase, EC 3.6.1.7
   3-Phospho-D-glyceroyl phosphate + H2O -> 3-Phospho-D-glycerate + H+ + phosphate  (cytosol)
   Genes: Eggerthella_lenta_DSM11767.CDS.3281 or Eggerthella_lenta_DSM11767.CDS.3281_CDS

13. Phosphoglycerate Kinase, EC 2.7.2.3
   3-Phospho-D-glycerate + ATP <-> 3-Phospho-D-glyceroyl phosphate + ADP  (cytosol)
   Genes: Eggerthella_lenta_DSM11767.CDS.1414_CDS or Eggerthella_lenta_DSM11767.CDS.1414

14. Phosphoglycerate Mutase, EC 5.4.2.1, 5.4.2.11, 5.4.2.12
   D-Glycerate 2-phosphate <-> 3-Phospho-D-glycerate  (cytosol)
   Genes: Eggerthella_lenta_DSM11767.CDS.1412 or Eggerthella_lenta_DSM11767.CDS.1412_CDS

15. Fructose-Bisphosphatase, EC 3.1.3.11
   D-Fructose 1,6-bisphosphate + H2O -> D-Fructose 6-phosphate + phosphate  (cytosol)
   Genes: (Eggerthella_lenta_DSM11767.CDS.174 or Eggerthella_lenta_DSM11767.CDS.174_CDS) or (Eggerthella_lenta_DSM11767.CDS.37_CDS or Eggerthella_lenta_DSM11767.CDS.37)

16. beta-D-Glucose 6-phosphate ketol-isomerase, EC 5.3.1.9
   beta-D-glucose 6-phosphate <-> D-Fructose 6-phosphate  (cytosol)
   Genes: Eggerthella_lenta_DSM11767.CDS.3282 or Eggerthella_lenta_DSM11767.CDS.3282_CDS

17. Glucose-6-Phosphate Isomerase, EC 5.3.1.9
   D-Glucose 6-phosphate <-> D-Fructose 6-phosphate  (cytosol)
   Genes: Eggerthella_lenta_DSM11767.CDS.3282_CDS or Eggerthella_lenta_DSM11767.CDS.3282

18. pyruvate dehydrogenase (dihydrolipoamide dehydrogenase), EC 1.8.1.4
   dihydrolipoamide + NAD+ -> H+ + lipoamide + NADH  (cytosol)
   Genes: Eggerthella_lenta_DSM11767.CDS.3314 or Eggerthella_lenta_DSM11767.CDS.3314_CDS

19. Phosphoenolpyruvate Carboxykinase (GTP), EC 4.1.1.32
   GTP + Oxaloacetate -> CO2 + GDP + Phosphoenolpyruvate  (cytosol)
   Genes: Eggerthella_lenta_DSM11767.CDS.221_CDS or Eggerthella_lenta_DSM11767.CDS.221

20. Phosphofructokinase, EC 2.7.1.11
   ATP + D-Tagatose 6-phosphate -> ADP + H+ + D-Tagatose 1,6-biphosphate  (cytosol)
   Genes: Eggerthella_lenta_DSM11767.CDS.924_CDS or Eggerthella_lenta_DSM11767.CDS.924

21. Phosphoglucomutase, EC 5.4.2.2, 5.4.2.5, 5.4.2.8
   D-Glucose 1-phosphate <-> D-Glucose 6-phosphate  (cytosol)

22. alpha-D-Glucose 6-phosphate ketol-isomerase, EC 5.3.1.9
   D-Glucose 6-phosphate <-> beta-D-glucose 6-phosphate  (cytosol)
   Genes: Eggerthella_lenta_DSM11767.CDS.3282 or Eggerthella_lenta_DSM11767.CDS.3282_CDS

23. D-Glyceraldehyde:NAD+ Oxidoreductase Ec:1.2.1.3
   D-Glyceraldehyde + H2O + NAD+ <-> D-glycerate + 2 H+ + NADH  (cytosol)
   Genes: Eggerthella_lenta_DSM11767.CDS.693_CDS or Eggerthella_lenta_DSM11767.CDS.693